Pathway: Dilated cardiomyopathy - Mirounga leonina (Southern elephant seal)
KEGG pathway mlx05414
Organism: Mirounga leonina (Southern elephant seal) (Eukaryotes > Animals > Mammals > Carnivora)
The steps and any description are KEGG's general ones. This genome's genes are matched to them by orthology.
Class: Human Diseases > Cardiovascular disease

Dilated cardiomyopathy (DCM) is a heart muscle disease characterised by dilation and impaired contraction of the left or both ventricles that results in progressive heart failure and sudden cardiac death from ventricular arrhythmia. Genetically inherited forms of DCM ("familial" DCM) have been identified in 25-35% of patients presenting with this disease, and the inherited gene defects are an important cause of "familial" DCM. The pathophysiology may be separated into two categories: defects in force generation and defects in force transmission. In cases where an underlying pathology cannot be identified, the patient is diagnosed with an "idiopathic" DCM. Current hypotheses regarding causes of "idiopathic" DCM focus on myocarditis induced by enterovirus and subsequent autoimmune myocardium impairments. Antibodies to the beta1-adrenergic receptor (beta1AR), which are detected in a substantial number of patients with "idiopathic" DCM, may increase the concentration of intracellular cAMP and intracellular Ca2+, a condition often leading to a transient hyper-performance of the heart followed by depressed heart function and heart failure.

Interactions and regulation (reference wiring, genes placed by orthology):
* LAMA2/LAMA1 binds DAG1.
* DAG1 binds DAG1.
* DAG1 binds DMD and the complex of SGCD + SGCG/SGCZ + SGCB + SGCA/SGCE.
* DMD binds ACTB/ACTG1.
* The complex of ITGA2B group (ITGA2B, ITGA3, ITGA4, ITGA5, ITGA6, ITGA7, ITGA8, ITGA9, ITGA10, ITGA11, ITGAV, 118006650 [ITGA1], 118006776 [ITGA1], 118006689 [ITGA2], 118006810 [ITGA2]) + ITGB1 group (ITGB1, ITGB3, ITGB4, ITGB5, ITGB6, ITGB7, ITGB8) binds ACTB/ACTG1.
* SSPN binds the complex of SGCD + SGCG/SGCZ + SGCB + SGCA/SGCE.
* CAV3 binds NOS1.
* NOS1 binds the complex of SNTA1/SNTB1/SNTB2 + DTNA + DMD.
* ADRB1 activates 118023087 [GNAS]/118024008 [GNAS]/118024010 [GNAS].
* 118023087 [GNAS]/118024008 [GNAS]/118024010 [GNAS] activates ADCY1 group (ADCY1, ADCY2, ADCY3, ADCY4, ADCY5, ADCY6, ADCY7, ADCY8, ADCY9).
* ADCY1 group activates 3',5'-Cyclic AMP.
* 3',5'-Cyclic AMP activates PRKACA/PRKACB.
* PRKACA/PRKACB activates CACNA1C group (CACNA1C, CACNA1D, CACNA1F, CACNA1S, CACNB1, CACNB2, CACNB3, CACNB4, CACNA2D1, CACNA2D2, CACNA2D3, CACNA2D4, CACNG1, CACNG2, CACNG3, CACNG4, CACNG5, CACNG6, CACNG7, CACNG8) and RYR2 by phosphorylation.
* PRKACA/PRKACB inhibits PLN by phosphorylation.
* PLN inhibits ATP2A1/ATP2A2/ATP2A3.
* TNNC1 binds TNNI3 and TNNT2.
* TNNT2 binds TNNI3 and TPM2 group (TPM2, TPM3, TPM4, 118004404 [TPM3]).
* TNNI3 binds ACTC1.
* ACTC1 binds TPM2 group and 118003495 [MYH6_7].
* 118003495 [MYH6_7] binds MYL3 and MYL2.
* MYBPC3 binds 118003495 [MYH6_7].

Genes:
* TNF (118027255): tumor necrosis factor [K03156]
* ADRB1 (118026567): beta-1 adrenergic receptor [K04141]
* PRKACA (118005070): cAMP-dependent protein kinase catalytic subunit alpha [K04345; EC 2.7.11.11]
* PRKACB (118019227): cAMP-dependent protein kinase catalytic subunit beta isoform X1 [K04345; EC 2.7.11.11]
* 118023087: guanine nucleotide-binding protein G(s) subunit alpha [K04632]
* 118024008: guanine nucleotide-binding protein G(s) subunit alpha [K04632]
* 118024010: guanine nucleotide-binding protein G(s) subunit alpha [K04632]
* CACNA1C (118025809): voltage-dependent L-type calcium channel subunit alpha-1C isoform X1 [K04850]
* CACNA1D (118006050): voltage-dependent L-type calcium channel subunit alpha-1D isoform X1 [K04851]
* CACNA1F (118008972): voltage-dependent L-type calcium channel subunit alpha-1F isoform X1 [K04853]
* CACNA1S (118014221): voltage-dependent L-type calcium channel subunit alpha-1S isoform X1 [K04857]
* CACNA2D1 (118020687): voltage-dependent calcium channel subunit alpha-2/delta-1 isoform X1 [K04858]
* CACNA2D2 (118004992): voltage-dependent calcium channel subunit alpha-2/delta-2 isoform X1 [K04859]
* CACNA2D3 (118005742): voltage-dependent calcium channel subunit alpha-2/delta-3 [K04860]
* CACNA2D4 (118025806): voltage-dependent calcium channel subunit alpha-2/delta-4 [K04861]
* CACNB1 (118024835): voltage-dependent L-type calcium channel subunit beta-1 isoform X1 [K04862]
* CACNB2 (118021523): voltage-dependent L-type calcium channel subunit beta-2 isoform X1 [K04863]
* CACNB3 (118008900): voltage-dependent L-type calcium channel subunit beta-3 isoform X1 [K04864]
* CACNB4 (118012447): voltage-dependent L-type calcium channel subunit beta-4 [K04865]
* CACNG1 (118024350): voltage-dependent calcium channel gamma-1 subunit [K04866]
* CACNG2 (117998511): voltage-dependent calcium channel gamma-2 subunit [K04867]
* CACNG3 (117999107): voltage-dependent calcium channel gamma-3 subunit [K04868]
* CACNG4 (118024349): voltage-dependent calcium channel gamma-4 subunit [K04869]
* CACNG5 (118024455): voltage-dependent calcium channel gamma-5 subunit [K04870]
* CACNG6 (117997876): voltage-dependent calcium channel gamma-6 subunit isoform X1 [K04871]
* CACNG7 (117997873): voltage-dependent calcium channel gamma-7 subunit [K04872]
* CACNG8 (117997994): voltage-dependent calcium channel gamma-8 subunit [K04873]
* RYR2 (118012943): ryanodine receptor 2 [K04962]
* IGF1 (117998812): insulin-like growth factor I isoform X1 [K05459]
* LAMA2 (118000741): laminin subunit alpha-2 [K05637]
* LAMA1 (118004427): laminin subunit alpha-1 [K05637]
* ACTB (117999316): actin, cytoplasmic 1 [K05692]
* ACTG1 (118024176): actin, cytoplasmic 2 [K05692]
* ITGB1 (118026614): integrin beta-1 isoform X1 [K05719]
* SLC8A2 (117998202): sodium/calcium exchanger 2 isoform X1 [K05849]
* SLC8A3 (118002666): sodium/calcium exchanger 3 isoform X1 [K05849]
* SLC8A1 (118007805): sodium/calcium exchanger 1 isoform X1 [K05849]
* PLN (118000615): cardiac phospholamban [K05852]
* ATP2A1 (117999657): sarcoplasmic/endoplasmic reticulum calcium ATPase 1 isoform X1 [K05853; EC 7.2.2.10]
* ATP2A2 (118018451): sarcoplasmic/endoplasmic reticulum calcium ATPase 2 isoform X1 [K05853; EC 7.2.2.10]
* ATP2A3 (118025163): sarcoplasmic/endoplasmic reticulum calcium ATPase 3 isoform X1 [K05853; EC 7.2.2.10]
* TNNC1 (118005799): troponin C, slow skeletal and cardiac muscles [K05865]
* DAG1 (118005800): dystroglycan [K06265]
* ITGA2B (118024979): integrin alpha-IIb [K06476]
* 118006650: integrin alpha-1 isoform X1 [K06480]
* 118006776: integrin alpha-1-like isoform X1 [K06480]
* 118006689: integrin alpha-2 [K06481]
* 118006810: integrin alpha-2 [K06481]
* ITGA3 (118024776): integrin alpha-3 [K06482]
* ITGA4 (118012261): integrin alpha-4 [K06483]
* ITGA5 (118008757): integrin alpha-5 isoform X1 [K06484]
* ITGA6 (118012328): integrin alpha-6 isoform X1 [K06485]
* ITGAV (118012237): integrin alpha-V isoform X1 [K06487]
* ITGB3 (118027184): integrin beta-3 [K06493]
* ITGB4 (118024262): integrin beta-4 isoform X1 [K06525]
* ITGA7 (118008748): integrin alpha-7 isoform X1 [K06583]
* ITGA8 (118021548): integrin alpha-8 [K06584]
* ITGA9 (118001833): integrin alpha-9 [K06585]
* ITGA10 (118000263): integrin alpha-10 [K06586]
* ITGA11 (118003019): integrin alpha-11 isoform X1 [K06587]
* ITGB5 (118007005): integrin beta-5 isoform X1 [K06588]
* ITGB6 (118012407): integrin beta-6 isoform X1 [K06589]
* ITGB7 (118008801): integrin beta-7 isoform X1 [K06590]
* ITGB8 (118020850): integrin beta-8 [K06591]
* DES (118012018): desmin [K07610]
* ADCY1 (118024512): adenylate cyclase type 1 [K08041; EC 4.6.1.1]
* ADCY2 (118006264): adenylate cyclase type 2 [K08042; EC 4.6.1.1]
* ADCY3 (118007652): adenylate cyclase type 3 isoform X1 [K08043; EC 4.6.1.1]
* ADCY4 (118003693): adenylate cyclase type 4 isoform X1 [K08044; EC 4.6.1.1]
* ADCY5 (118007016): adenylate cyclase type 5 [K08045; EC 4.6.1.1]
* ADCY6 (118008901): adenylate cyclase type 6 isoform X1 [K08046; EC 4.6.1.1]
* ADCY7 (118023800): adenylate cyclase type 7 isoform X1 [K08047; EC 4.6.1.1]
* ADCY8 (118015219): adenylate cyclase type 8 [K08048; EC 4.6.1.1]
* ADCY9 (118021775): adenylate cyclase type 9 isoform X1 [K08049; EC 4.6.1.1]
* 118004404: tropomyosin alpha-3 chain-like [K09290]
* TPM3 (118013841): tropomyosin alpha-3 chain isoform X1 [K09290]
* AGT (118012894): angiotensinogen [K09821]
* MYL2 (118018471): myosin regulatory light chain 2, ventricular/cardiac muscle isoform isoform X1 [K10351]
* DMD (118007938): dystrophin isoform X1 [K10366]
* TPM2 (118017970): tropomyosin beta chain isoform X1 [K10374]
* TPM4 (118006002): tropomyosin alpha-4 chain isoform X1 [K10375]
* TNNI3 (117997899): troponin I, cardiac muscle [K12044]
* TNNT2 (118014217): troponin T, cardiac muscle isoform X1 [K12045]
* ACTC1 (118003185): actin, alpha cardiac muscle 1 [K12314]
* SGCD (118015913): delta-sarcoglycan isoform X1 [K12563]
* SGCG (118009585): gamma-sarcoglycan isoform X1 [K12564]
* SGCA (118024772): alpha-sarcoglycan [K12565]
* SGCB (118010539): beta-sarcoglycan isoform X1 [K12566]
* TTN (118012274): titin isoform X1 [K12567; EC 2.7.11.1]
* MYBPC3 (118015832): myosin-binding protein C, cardiac-type [K12568]
* EMD (118014642): emerin [K12569]
* LMNA (118013902): lamin [K12641]
* MYL3 (118005172): myosin light chain 3 [K12749]
* CAV3 (118005319): caveolin-3 [K12959]
* NOS1 (118018518): nitric oxide synthase, brain [K13240; EC 1.14.13.39]
* TGFB1 (118022632): transforming growth factor beta-1 proprotein isoform X1 [K13375]
* TGFB2 (118014087): transforming growth factor beta-2 proprotein isoform X1 [K13376]
* TGFB3 (118002625): transforming growth factor beta-3 proprotein [K13377]
* 118003495: myosin-7-like [K17751]
* SSPN (118025564): sarcospan isoform X1 [K22194]
* SNTA1 (118011380): alpha-1-syntrophin [K24063]
* SNTB1 (118015164): beta-1-syntrophin [K24064]
* SNTB2 (118023626): beta-2-syntrophin [K24064]
* DTNA (118004761): dystrobrevin alpha isoform X1 [K26998]
* SGCE (118020779): epsilon-sarcoglycan isoform X1 [K27061]
* SGCZ (118010023): zeta-sarcoglycan isoform X1 [K27062]
